A KEGG organism pathway
Organism: Polynucleobacter ibericus (Prokaryotes > Bacteria > Betaproteobacteria > Polynucleobacter)
The steps and any description are KEGG's general ones. This genome's genes are matched to them by orthology.

[Reactions]
- 2,5-Dichloro-carboxymethylenebut-2-en-4-olide => 2,5-Dichloro-4-oxohex-2-enedioate. 2,5-Dichloro-carboxymethylenebut-2-en-4-olide + H2O <=> 2,5-Dichloro-4-oxohex-2-enedioate (R06835, EC 3.1.1.45). Catalysed by carboxymethylenebutenolidase: AOC20_07905.
- Chloroacetic acid => Glycolate. Chloroacetic acid + H2O <=> Glycolate + Hydrochloric acid (R05287, EC 3.8.1.2, 3.8.1.3). Catalysed by 2-haloacid dehalogenase: AOC20_09540; haloacetate dehalogenase: AOC20_04875.
- cis-2-Chloro-4-carboxymethylenebut-2-en-1,4-olide => 2-Chloromaleylacetate. cis-2-Chloro-4-carboxymethylenebut-2-en-1,4-olide + H2O <=> 2-Chloromaleylacetate (R05511, EC 3.1.1.45). Catalysed by carboxymethylenebutenolidase: AOC20_07905.
- trans-4-Carboxymethylenebut-2-en-4-olide => 2-Maleylacetate. trans-4-Carboxymethylenebut-2-en-4-olide + H2O <=> 2-Maleylacetate (R06838, EC 3.1.1.45). Catalysed by carboxymethylenebutenolidase: AOC20_07905.
- cis-4-Carboxymethylenebut-2-en-4-olide => 2-Maleylacetate. cis-4-Carboxymethylenebut-2-en-4-olide + H2O <=> 2-Maleylacetate (R03893, EC 3.1.1.45). Catalysed by carboxymethylenebutenolidase: AOC20_07905.
- Protoanemonin => cis-Acetylacrylate. Protoanemonin + H2O <=> cis-Acetylacrylate (R05510, EC 3.1.1.45). Catalysed by carboxymethylenebutenolidase: AOC20_07905.
- 2,3,5-Trichlorodienelactone => 2,3,5-Trichloromaleylacetate. 2,3,5-Trichlorodienelactone + H2O <=> 2,3,5-Trichloromaleylacetate (R09136, EC 3.1.1.45). Catalysed by carboxymethylenebutenolidase: AOC20_07905.

Name of this pathway: Chlorocyclohexane and chlorobenzene degradation - Polynucleobacter ibericus
KEGG pathway piu00361
Class: Metabolism > Xenobiotics biodegradation and metabolism
